Organism: Rissa tridactyla. Proteins placed by automatic annotation (unreviewed entries).

Member: NAD(P)H oxidase (H2O2-forming) (EC 1.6.3.1). Genes: Duox2 (RISTRI_R03217, A0A7L3T544)
  NADPH + O2 + H(+) = H2O2 + NADP(+) [RHEA:11260]
  NADH + O2 + H(+) = H2O2 + NAD(+) [RHEA:11264]
Member: iodide peroxidase (EC 1.11.1.8). Genes: Tpo (RISTRI_R00482, A0A7L3SHR3)
  [thyroglobulin]-L-tyrosine + iodide + H2O2 + H(+) = [thyroglobulin]-3-iodo-L-tyrosine + 2 H2O [RHEA:48956]
  2 [thyroglobulin]-3,5-diiodo-L-tyrosine + H2O2 = [thyroglobulin]-L-thyroxine + [thyroglobulin]-dehydroalanine + 2 H2O [RHEA:48964]
  [thyroglobulin]-3-iodo-L-tyrosine + [thyroglobulin]-3,5-diiodo-L-tyrosine + H2O2 = [thyroglobulin]-3,3',5-triiodo-L-thyronine + [thyroglobulin]-dehydroalanine + 2 H2O [RHEA:48968]
  2 iodide + H2O2 + 2 H(+) = diiodine + 2 H2O [RHEA:23336]
  [thyroglobulin]-3-iodo-L-tyrosine + iodide + H2O2 + H(+) = [thyroglobulin]-3,5-diiodo-L-tyrosine + 2 H2O [RHEA:48960]

Pathway: thyroid hormone biosynthesis (hormone biosynthesis) in Rissa tridactyla.
